L-lysine degradation via saccharopine pathway in Mycoplana dimorpha

Class: Amino-acid degradation. Proteins placed by automatic annotation (unreviewed entries).

Sub-pathway: glutaryl-CoA from L-lysine
Step 6 of 6: dihydrolipoyllysine-residue succinyltransferase (EC 2.3.1.61). Genes: C7449_103447 (A0A2T5BBR2)
  N(6)-[(R)-dihydrolipoyl]-L-lysyl-[protein] + succinyl-CoA = N(6)-[(R)-S(8)-succinyldihydrolipoyl]-L-lysyl-[protein] + CoA [RHEA:15213]
